A KEGG organism pathway
Organism: Osmerus eperlanus (European smelt) (Eukaryotes > Animals > Fishes > other Teleostei)
Genes are placed on KEGG's reference pathway by orthology. The organism may not use every step.

## Genes
* psma2a (134023017): 20S proteasome subunit alpha 2 [K02726; EC 3.4.25.1]
* 134041095: 20S proteasome subunit alpha 2 [K02726; EC 3.4.25.1]
* psma3 (134026508): 20S proteasome subunit alpha 7 [K02727; EC 3.4.25.1]
* psma4 (134027643): 20S proteasome subunit alpha 3 [K02728; EC 3.4.25.1]
* psma5 (134025490): 20S proteasome subunit alpha 5 [K02729; EC 3.4.25.1]
* 134024630: 20S proteasome subunit alpha 1 [K02730; EC 3.4.25.1]
* psma6a (134027191): 20S proteasome subunit alpha 1 [K02730; EC 3.4.25.1]
* psma6l (134029529): 20S proteasome subunit alpha 1 [K02730; EC 3.4.25.1]
* 134012858: proteasome subunit alpha type-7-like [K02731; EC 3.4.25.1]
* 134018906: proteasome subunit alpha type-7-B-like [K02731; EC 3.4.25.1]
* 134036706: proteasome subunit alpha type-7 [K02731; EC 3.4.25.1]
* psmb1 (134022484): 20S proteasome subunit beta 6 [K02732; EC 3.4.25.1]
* psmb2 (134006782): 20S proteasome subunit beta 4 [K02734; EC 3.4.25.1]
* psmb3 (134008439): 20S proteasome subunit beta 3 [K02735; EC 3.4.25.1]
* psmb4 (134007077): 20S proteasome subunit beta 7 [K02736; EC 3.4.25.1]
* psmb5 (134036567): 20S proteasome subunit beta 5 [K02737; EC 3.4.25.1]
* 134009991: proteasome subunit beta type-6-like [K02738; EC 3.4.25.1]
* psmb12 (134040664): proteasome 20S subunit beta 12 [K02738; EC 3.4.25.1]
* psmb7 (134033816): 20S proteasome subunit beta 2 [K02739; EC 3.4.25.1]
* psmb13a (134040659): 20S proteasome subunit beta 2 [K02739; EC 3.4.25.1]
* psmb10 (134040873): 20S proteasome subunit beta 2 [K02739; EC 3.4.25.1]
* psmb8a (134040660): 20S proteasome subunit beta 8 [K02740; EC 3.4.25.1]
* psmb9a (134040666): 20S proteasome subunit beta 9 [K02741; EC 3.4.25.1]
* psmd2 (134028673): 26S proteasome regulatory subunit N1 [K03028]
* psmd14 (134007728): 26S proteasome regulatory subunit N11 [K03030]
* psmd8 (134029239): 26S proteasome regulatory subunit N12 [K03031]
* psmd1 (134011076): 26S proteasome regulatory subunit N2 [K03032]
* psmd3 (134036072): 26S proteasome regulatory subunit N3 [K03033]
* psmd12 (134008836): 26S proteasome regulatory subunit N5 [K03035]
* 134008812: 26S proteasome regulatory subunit N6 [K03036]
* psmd11b (134031071): 26S proteasome regulatory subunit N6 [K03036]
* psmd6 (134026876): 26S proteasome regulatory subunit N7 [K03037]
* 134021700: 26S proteasome regulatory subunit N8 [K03038]
* psmd7 (134028005): 26S proteasome regulatory subunit N8 [K03038]
* psmd13 (134028164): 26S proteasome regulatory subunit N9 [K03039]
* psmc2 (134037429): 26S proteasome regulatory subunit T1 [K03061]
* psmc4 (134023283): 26S proteasome regulatory subunit T3 [K03063]
* psmc3 (134028151): 26S proteasome regulatory subunit T5 [K03065]
* psmc5 (134031498): 26S proteasome regulatory subunit T6 [K03066]
* 134018782: 26S proteasome regulatory subunit N13 [K06691]
* adrm1 (134019286): 26S proteasome regulatory subunit N13 [K06691]
* psmd9 (134012193): 26S proteasome regulatory subunit N4 [K06693]
* psme1 (134035112): proteasome activator subunit 1 (PA28 alpha) [K06696]
* 134009167: proteasome activator subunit 3 (PA28 gamma) [K06698]
* psme3 (134031812): proteasome activator subunit 3 (PA28 gamma) [K06698]
* psme4a (134021875): proteasome activator subunit 4 [K06699]
* psme4b (134031236): proteasome activator subunit 4 [K06699]
* psmf1 (134027701): proteasome inhibitor subunit 1 (PI31) [K06700]
* sem1 (134007004): (RefSeq) 26S proteasome complex subunit SEM1 [K10881]
* 134011020: 20S proteasome subunit beta 11 [K11598; EC 3.4.25.1]
* psmb11a (134036402): 20S proteasome subunit beta 11 [K11598; EC 3.4.25.1]
* pomp (134035000): proteasome maturation protein [K11599]

Name of this pathway: Proteasome - Osmerus eperlanus (European smelt)
KEGG pathway oep03050
Class: Genetic Information Processing > Folding, sorting and degradation
